DUMP biosynthesis in Mycolicibacterium neworleansense

Class: Pyrimidine metabolism. Proteins placed by automatic annotation (unreviewed entries).

Sub-pathway: dUMP from dCTP
Step 1 of 1: dCTP deaminase (dUMP-forming) (EC 3.5.4.30). Genes: dcd (BN2156_03515, A0A0H5S629)
  dCTP + 2 H2O = dUMP + NH4(+) + diphosphate [RHEA:19205]

Sub-pathway: dUMP from dCTP (dUTP route)
Step 2 of 2: dUTP diphosphatase (EC 3.6.1.23). Genes: dut (BN2156_01718, A0A0H5RM85)
  dUTP + H2O = dUMP + diphosphate + H(+) [RHEA:10248]
